Glutathione biosynthesis in Lysobacter capsici AZ78

Class: Sulfur metabolism. Proteins placed by automatic annotation (unreviewed entries).

Sub-pathway: glutathione from L-cysteine and L-glutamate
Step 2 of 2: glutathione synthase (EC 6.3.2.3). Genes: gshB (AZ78_4386, A0A120AHX2)
  gamma-L-glutamyl-L-cysteine + glycine + ATP = glutathione + ADP + phosphate + H(+) [RHEA:13557]
